Organism: arsenite-oxidising bacterium NT-25, genome GCA_902502875.2 (Alphaproteobacteria); 5 of 11 orthologous groups of one pathway present.

- ThiC, 4-amino-2-methyl-5-hydroxymethylpyrimidine (HMP) synthase ThiC (COG0422; EC 4.1.99.17): RNT25_04359 (CAD6630020.1, 346 aa), RNT25_04360 (CAD6630026.1, 127 aa)
  5-amino-1-(5-phospho-beta-D-ribosyl)imidazole + S-adenosyl-L-methionine = 4-amino-2-methyl-5-(phosphooxymethyl)pyrimidine + CO + 5'-deoxyadenosine + formate + L-methionine + 3 H(+)
- ThiD, Hydroxymethylpyrimidine/phosphomethylpyrimidine kinase (COG0351; EC 2.7.1.49;EC 2.7.4.7): RNT25_04051 (CAD6620837.1, 265 aa)
  4-amino-5-hydroxymethyl-2-methylpyrimidine + ATP = 4-amino-2-methyl-5-(phosphooxymethyl)pyrimidine + ADP + H(+); 4-amino-2-methyl-5-(phosphooxymethyl)pyrimidine + ATP = 4-amino-2-methyl-5-(diphosphooxymethyl)pyrimidine + ADP
- ThiE, Thiamine monophosphate synthase (COG0352; EC 2.5.1.3): RNT25_03041 (CAD6616121.1, 217 aa), RNT25_04050 (CAD6620835.1, 211 aa)
  (1) 2-[(2R,5Z)-2-carboxy-4-methylthiazol-5(2H)-ylidene]ethyl phosphate + 4-amino-2-methyl-5-(diphosphooxymethyl)pyrimidine + 2 H(+) = thiamine phosphate + CO2 + diphosphate. (2) 2-(2-carboxy-4-methylthiazol-5-yl)ethyl phosphate + 4-amino-2-methyl-5-(diphosphooxymethyl)pyrimidine + 2 H(+) = thiamine phosphate + CO2 + diphosphate. (3) 4-methyl-5-(2-phosphooxyethyl)-thiazole + 4-amino-2-methyl-5-(diphosphooxymethyl)pyrimidine + H(+) = thiamine phosphate + diphosphate
- ThiM, Hydroxyethylthiazole kinase (COG2145; EC 2.7.1.50): RNT25_04049 (CAD6620833.1, 268 aa)
  5-(2-hydroxyethyl)-4-methylthiazole + ATP = 4-methyl-5-(2-phosphooxyethyl)-thiazole + ADP + H(+)
- ThiN, Thiamine pyrophosphokinase (COG1564; EC 2.7.6.2): RNT25_03872 (CAD6619878.1, 216 aa)
  thiamine + ATP = thiamine diphosphate + AMP + H(+)
Not found in this genome: ThiS (COG2104), ThiI (COG0301), ThiG (COG2022), ThiH (COG1060), ThiL (COG0611), ThiR (COG1992)

Pathway or system: Thiamine biosynthesis.
